Gut microbiome atlas model msp_1482: Transport
Organism: unclassified Bacteroides (metagenomic species pangenome msp_1482)
145 reactions.
The model file names no subsystems; reactions are grouped by the subsystem or pathway that their identifiers have in BiGG, VMH, KEGG or MetaCyc, so a group may be only a fragment of its pathway.

reaction | equation | compartment | EC | gene rule | PMID
cytochrome-c peroxidase | 2 Cytochrome c2+ [cytosol] + 2 H+ [extracellular] + H2O2 [extracellular] => 2 Cytochrome c3+ [cytosol] + 2 H2O [extracellular] | several | 1.11.1.5 | - | -
t_Cl | Cl- [boundary] <=> Cl- [cytosol] | several | - | - | -
t_Sulfate | Sulfate [boundary] <=> Sulfate [cytosol] | several | - | - | -
t_Cu2+ | Cu2+ [boundary] <=> Cu2+ [cytosol] | several | - | - | -
t_Mg | Mg [boundary] <=> Mg [cytosol] | several | - | - | -
t_Ca2+ | Ca2+ [boundary] <=> Ca2+ [cytosol] | several | - | - | -
t_NH3 | NH3 [boundary] <=> NH3 [cytosol] | several | - | - | -
t_H2O | H2O [boundary] <=> H2O [cytosol] | several | - | - | -
t_Biomass | Biomass [boundary] <=> Biomass [cytosol] | several | - | - | -
t_D-Lactate | D-Lactate [boundary] <=> D-Lactate [cytosol] | several | - | - | -
t_Ethanol | Ethanol [boundary] <=> Ethanol [cytosol] | several | - | - | -
t_Formate | Formate [boundary] <=> Formate [cytosol] | several | - | - | -
t_Nitrite | Nitrite [boundary] <=> Nitrite [cytosol] | several | - | - | -
t_Phosphate | Phosphate [boundary] <=> Phosphate [cytosol] | several | - | - | -
t_Propionate | Propionate [boundary] <=> Propionate [cytosol] | several | - | - | -
t_O2 | O2 [boundary] <=> O2 [cytosol] | several | - | - | -
t_D-Glucose | D-Glucose [boundary] <=> D-Glucose [cytosol] | several | - | - | -
t_CO2 | CO2 [boundary] <=> CO2 [cytosol] | several | - | - | -
t_Acetate | Acetate [boundary] <=> Acetate [cytosol] | several | - | - | -
t_Succinate | Succinate [boundary] <=> Succinate [cytosol] | several | - | - | -
t_H2S | H2S [boundary] <=> H2S [cytosol] | several | - | - | -
t_Fe2 | Fe2+ [boundary] <=> Fe2+ [cytosol] | several | - | - | -
t_fe3 | fe3 [boundary] <=> fe3 [cytosol] | several | - | - | -
t_Acetaldehyde | Acetaldehyde [boundary] <=> Acetaldehyde [cytosol] | several | - | - | -
t_Adenosine | Adenosine [boundary] <=> Adenosine [cytosol] | several | - | - | -
t_AMP | AMP [boundary] <=> AMP [cytosol] | several | - | - | -
t_Amylotriose | Amylotriose [boundary] <=> Amylotriose [cytosol] | several | - | - | -
t_Choline | Choline [boundary] <=> Choline [cytosol] | several | - | - | -
t_Cytidine | Cytidine [boundary] <=> Cytidine [cytosol] | several | - | - | -
t_Cytosine | Cytosine [boundary] <=> Cytosine [cytosol] | several | - | - | -
t_DAlanine | D-Alanine [boundary] <=> D-Alanine [cytosol] | several | - | - | -
t_Deoxyadenosine | Deoxyadenosine [boundary] <=> Deoxyadenosine [cytosol] | several | - | - | -
t_Deoxyguanosine | Deoxyguanosine [boundary] <=> Deoxyguanosine [cytosol] | several | - | - | -
t_Deoxyinosine | Deoxyinosine [boundary] <=> Deoxyinosine [cytosol] | several | - | - | -
t_Deoxyuridine | Deoxyuridine [boundary] <=> Deoxyuridine [cytosol] | several | - | - | -
t_DRibose | D-Ribose [boundary] <=> D-Ribose [cytosol] | several | - | - | -
t_GLUM | GLUM [boundary] <=> GLUM [cytosol] | several | - | - | -
t_Glycerol | Glycerol [boundary] <=> Glycerol [cytosol] | several | - | - | -
t_GSH | GSH [boundary] <=> GSH [cytosol] | several | - | - | -
t_Guanine | Guanine [boundary] <=> Guanine [cytosol] | several | - | - | -
t_H2S2O3 | H2S2O3 [boundary] <=> H2S2O3 [cytosol] | several | - | - | -
t_Heme | Heme [boundary] <=> Heme [cytosol] | several | - | - | -
t_Homocysteine | Homocysteine [boundary] <=> Homocysteine [cytosol] | several | - | - | -
t_HYXN | HYXN [boundary] <=> HYXN [cytosol] | several | - | - | -
t_Inosine | Inosine [boundary] <=> Inosine [cytosol] | several | - | - | -
t_LACT | LACT [boundary] <=> LACT [cytosol] | several | - | - | -
t_LAlanine | L-Alanine [boundary] <=> L-Alanine [cytosol] | several | - | - | -
t_LArabinose | L-Arabinose [boundary] <=> L-Arabinose [cytosol] | several | - | - | -
t_LArginine | L-Arginine [boundary] <=> L-Arginine [cytosol] | several | - | - | -
t_LAsparagine | L-Asparagine [boundary] <=> L-Asparagine [cytosol] | several | - | - | -
t_LAspartate | L-Aspartate [boundary] <=> L-Aspartate [cytosol] | several | - | - | -
t_LCysteine | L-Cysteine [boundary] <=> L-Cysteine [cytosol] | several | - | - | -
t_LGlutamate | L-Glutamate [boundary] <=> L-Glutamate [cytosol] | several | - | - | -
t_LGlutamine | L-Glutamine [boundary] <=> L-Glutamine [cytosol] | several | - | - | -
t_LHistidine | L-Histidine [boundary] <=> L-Histidine [cytosol] | several | - | - | -
t_LInositol | L-Inositol [boundary] <=> L-Inositol [cytosol] | several | - | - | -
t_LIsoleucine | L-Isoleucine [boundary] <=> L-Isoleucine [cytosol] | several | - | - | -
t_LLeucine | L-Leucine [boundary] <=> L-Leucine [cytosol] | several | - | - | -
t_LLysine | L-Lysine [boundary] <=> L-Lysine [cytosol] | several | - | - | -
t_LMethionine | L-Methionine [boundary] <=> L-Methionine [cytosol] | several | - | - | -
t_LPhenylalanine | L-Phenylalanine [boundary] <=> L-Phenylalanine [cytosol] | several | - | - | -
t_LThreonine | L-Threonine [boundary] <=> L-Threonine [cytosol] | several | - | - | -
t_LTryptophan | L-Tryptophan [boundary] <=> L-Tryptophan [cytosol] | several | - | - | -
t_LTyrosine | L-Tyrosine [boundary] <=> L-Tyrosine [cytosol] | several | - | - | -
t_LValine | L-Valine [boundary] <=> L-Valine [cytosol] | several | - | - | -
t_Maltose | Maltose [boundary] <=> Maltose [cytosol] | several | - | - | -
t_Niacin | Niacin [boundary] <=> Niacin [cytosol] | several | - | - | -
t_PPi | PPi [boundary] <=> PPi [cytosol] | several | - | - | -
t_XAN | XAN [boundary] <=> XAN [cytosol] | several | - | - | -
t_(R)3Hydroxybutanoate | (R)-3-Hydroxybutanoate [boundary] <=> (R)-3-Hydroxybutanoate [cytosol] | several | - | - | -
t_5Deoxyadenosine | 5'-Deoxyadenosine [boundary] <=> 5'-Deoxyadenosine [cytosol] | several | - | - | -
t_Acetoacetate | Acetoacetate [boundary] <=> Acetoacetate [cytosol] | several | - | - | -
t_Calomide | Calomide [boundary] <=> Calomide [cytosol] | several | - | - | -
t_Carnosine | Carnosine [boundary] <=> Carnosine [cytosol] | several | - | - | -
t_Cbl | Cbl [boundary] <=> Cbl [cytosol] | several | - | - | -
t_Citrate | Citrate [boundary] <=> Citrate [cytosol] | several | - | - | -
t_CysGly | Cys-Gly [boundary] <=> Cys-Gly [cytosol] | several | - | - | -
t_Glycine | Glycine [boundary] <=> Glycine [cytosol] | several | - | - | -
t_Glycolaldehyde | Glycolaldehyde [boundary] <=> Glycolaldehyde [cytosol] | several | - | - | -
t_LProline | L-Proline [boundary] <=> L-Proline [cytosol] | several | - | - | -
t_Maltohexaose | Maltohexaose [boundary] <=> Maltohexaose [cytosol] | several | - | - | -
t_Methanol | Methanol [boundary] <=> Methanol [cytosol] | several | - | - | -
t_NAcetylDglucosamine | N-Acetyl-D-glucosamine [boundary] <=> N-Acetyl-D-glucosamine [cytosol] | several | - | - | -
t_Putrescine | Putrescine [boundary] <=> Putrescine [cytosol] | several | - | - | -
t_Pyridoxal | Pyridoxal [boundary] <=> Pyridoxal [cytosol] | several | - | - | -
t_Riboflavin | Riboflavin [boundary] <=> Riboflavin [cytosol] | several | - | - | -
t_Sorbitol | Sorbitol [boundary] <=> Sorbitol [cytosol] | several | - | - | -
t_Spermidine | Spermidine [boundary] <=> Spermidine [cytosol] | several | - | - | -
t_Sucrose | Sucrose [boundary] <=> Sucrose [cytosol] | several | - | - | -
t_Taurine | Taurine [boundary] <=> Taurine [cytosol] | several | - | - | -
t_Thiamin | Thiamin [boundary] <=> Thiamin [cytosol] | several | - | - | -
t_Thyminose | Thyminose [boundary] <=> Thyminose [cytosol] | several | - | - | -
t_Uracil | Uracil [boundary] <=> Uracil [cytosol] | several | - | - | -
t_Uridine | Uridine [boundary] <=> Uridine [cytosol] | several | - | - | -
t_Mn2+ | Mn2+ [boundary] <=> Mn2+ [cytosol] | several | - | - | -
t_Fumarate | Fumarate [boundary] <=> Fumarate [cytosol] | several | - | - | -
t_Adenine | Adenine [boundary] <=> Adenine [cytosol] | several | - | - | -
t_Nicotinamide | Nicotinamide [boundary] <=> Nicotinamide [cytosol] | several | - | - | -
t_Co2+ | Co2+ [boundary] <=> Co2+ [cytosol] | several | - | - | -
t_D-Glutamate | D-Glutamate [boundary] <=> D-Glutamate [cytosol] | several | - | - | -
t_Chorismate | Chorismate [boundary] <=> Chorismate [cytosol] | several | - | - | -
t_Folate | Folate [boundary] <=> Folate [cytosol] | several | - | - | -
t_Siroheme | Siroheme [boundary] <=> Siroheme [cytosol] | several | - | - | -
t_Selenate | Selenate [boundary] <=> Selenate [cytosol] | several | - | - | -
t_Menaquinone 7 | Menaquinone 7 [boundary] <=> Menaquinone 7 [cytosol] | several | - | - | -
NADH dehydrogenase (menaquinone-7 & 4 protons) | NADH [cytosol] + 5 H+ [cytosol] + Menaquinone 7 [cytosol] => NAD [cytosol] + mql7 [cytosol] + 4 H+ [extracellularC] | several | 1.6.5.3 | - | -
NADH dehydrogenase (Menaquinone 7 & 2 protons) | NADH [cytosol] + 3 H+ [cytosol] + Menaquinone 7 [cytosol] => NAD [cytosol] + mql7 [cytosol] + 2 H+ [extracellularC] | several | - | - | -
t_2-Demethylmenaquinone 8 | 2-Demethylmenaquinone 8 [boundary] <=> 2-Demethylmenaquinone 8 [cytosol] | several | - | - | -
NADH dehydrogenase (demethylmenaquinone-8 & 3 protons) (periplasm) | NADH [cytosol] + 2-Demethylmenaquinone 8 [cytosol] + H+ [extracellularC] => NAD [cytosol] + 2-Demethylmenaquinol 8 [cytosol] | several | 1.6.5.3 | - | -
NADH dehydrogenase (demethylmenaquinone-8 & 2.8 protons) | NADH [cytosol] + 3.8 H+ [cytosol] + 2-Demethylmenaquinone 8 [cytosol] => NAD [cytosol] + 2-Demethylmenaquinol 8 [cytosol] + 2.8 H+ [extracellularC] | several | 1.6.5.3 | - | -
t_Menaquinone 8 | Menaquinone 8 [boundary] <=> Menaquinone 8 [cytosol] | several | - | - | -
NADH dehydrogenase (menaquinone-8 & 3 protons) (periplasm) | NADH [cytosol] + 4 H+ [cytosol] + Menaquinone 8 [cytosol] => NAD [cytosol] + Menaquinol 8 [cytosol] + 3 H+ [extracellularC] | several | 1.6.5.3 | - | -
NADH dehydrogenase (menaquinone-8 & 2 protons) | NADH [cytosol] + 3 H+ [cytosol] + Menaquinone 8 [cytosol] => NAD [cytosol] + Menaquinol 8 [cytosol] + 2 H+ [extracellularC] | several | 1.6.5.3 | - | -
t_Ubiquinone-8 | Ubiquinone-8 [boundary] <=> Ubiquinone-8 [cytosol] | several | - | - | -
t_2-Oxobutyrate | 2-Oxobutyrate [boundary] <=> 2-Oxobutyrate [cytosol] | several | - | - | -
t_3MOP | 3MOP [boundary] <=> 3MOP [cytosol] | several | - | - | -
t_ABEE | ABEE [boundary] <=> ABEE [cytosol] | several | - | - | -
t_Neu5Ac | Neu5Ac [boundary] <=> Neu5Ac [cytosol] | several | - | - | -
t_H+ | H+ [boundary] <=> H+ [cytosol] | several | - | - | -
t_Nicotinamide ribonucleotide | Nicotinamide ribonucleotide [boundary] <=> Nicotinamide ribonucleotide [cytosol] | several | - | - | -
t_PAN | PAN [boundary] <=> PAN [cytosol] | several | - | - | -
t_Pyridoxal phosphate | Pyridoxal phosphate [boundary] <=> Pyridoxal phosphate [cytosol] | several | - | - | -
t_Zn2+ | Zn2+ [boundary] <=> Zn2+ [cytosol] | several | - | - | -
t_1,2-Diacyl-sn-glycerol dioctadecanoyl | 1,2-Diacyl-sn-glycerol dioctadecanoyl [boundary] <=> 1,2-Diacyl-sn-glycerol dioctadecanoyl [cytosol] | several | - | - | -
t_meso-2,6-Diaminopimelate | meso-2,6-Diaminopimelate [boundary] <=> meso-2,6-Diaminopimelate [cytosol] | several | - | - | -
t_L-Serine | L-Serine [boundary] <=> L-Serine [cytosol] | several | - | - | -
t_D-Fructose | D-Fructose [boundary] <=> D-Fructose [cytosol] | several | - | - | -
t_D-Mannose | D-Mannose [boundary] <=> D-Mannose [cytosol] | several | - | - | -
t_Cholesterol | Cholesterol [boundary] <=> Cholesterol [cytosol] | several | - | - | -
t_beta D-Galactose | beta D-Galactose [boundary] <=> beta D-Galactose [cytosol] | several | - | - | -
t_L-Fucose | L-Fucose [boundary] <=> L-Fucose [cytosol] | several | - | - | -
t_Arabinan | Arabinan [boundary] <=> Arabinan [cytosol] | several | - | - | -
t_Starch | Starch [boundary] <=> Starch [cytosol] | several | - | - | -
t_octanoate | octanoate [boundary] <=> octanoate [cytosol] | several | - | - | -
t_Melibiose | Melibiose [boundary] <=> Melibiose [cytosol] | several | - | - | -
t_Amylose | Amylose [boundary] <=> Amylose [cytosol] | several | - | - | -
t_Raffinose_Melitose | Melitose [boundary] <=> Melitose [cytosol] | several | - | - | -
t_Isovaleric_acid | Isovaleric acid [boundary] <=> Isovaleric acid [cytosol] | several | - | - | -
t_H2O2 | H2O2 [boundary] <=> H2O2 [cytosol] | several | - | - | -
NADH dehydrogenase (ubiquinone-8 & 3 protons) (periplasm) | NADH [cytosol] + 4 H+ [cytosol] + Ubiquinone-8 [cytosol] => NAD [cytosol] + Ubiquinol-8 [cytosol] + 3 H+ [extracellularC] | several | 1.6.5.3 | - | -
NADH:ubiquinone oxidoreductase | QH2 [cytosol] => Q [cytosol] + 2 H+ [extracellularC] | several | 1.6.5.3, 1.6.99.3 | - | -
NADH dehydrogenase (ubiquinone-8 & 4 protons) | NADH [cytosol] + 5 H+ [cytosol] + Ubiquinone-8 [cytosol] => NAD [cytosol] + Ubiquinol-8 [cytosol] + 4 H+ [extracellularC] | several | 1.6.5.3 | - | -
NADH dehydrogenase (methylmenaquinone-7 & 4 protons) | NADH [cytosol] + 5 H+ [cytosol] + methylmenaquinone 7 [cytosol] => NAD [cytosol] + methymenaquinol 7 [cytosol] + 4 H+ [extracellularC] | several | 1.6.5.3 | - | -
NADH dehydrogenase (ubiquinone-8 & 3.5 protons) | NADH [cytosol] + 4.5 H+ [cytosol] + Ubiquinone-8 [cytosol] => NAD [cytosol] + Ubiquinol-8 [cytosol] + 3.5 H+ [extracellularC] | several | 1.6.5.3 | - | -
t_Sulfite | Sulfite [boundary] <=> Sulfite [cytosol] | several | - | - | -